Siroheme biosynthesis in Marinobacter flavimaris

Class: Porphyrin-containing compound metabolism. Proteins placed by automatic annotation (unreviewed entries).

Other members. Genes: cobA (DXI23_04140, A0A3D8H819)
